N-acetylneuraminate degradation in Mycoplasmopsis synoviae 53

Class: Amino-sugar metabolism. Proteins placed by automatic annotation (unreviewed entries).

Sub-pathway: D-fructose 6-phosphate from N-acetylneuraminate
Step 3 of 5: N-acylglucosamine-6-phosphate 2-epimerase (EC 5.1.3.9). Genes: nanE (MS53_0197, Q4A6K5)
  an N-acyl-D-glucosamine 6-phosphate = an N-acyl-D-mannosamine 6-phosphate [RHEA:23932]
